Organism: Sulfurihydrogenibium yellowstonense SS-5. Proteins placed by automatic annotation (unreviewed entries).

Member: aconitate hydratase (EC 4.2.1.3); 2-methylisocitrate dehydratase (EC 4.2.1.99). Genes: acnB (SULYE_0295, C4FIB1)
  citrate = D-threo-isocitrate [RHEA:10336]
  (2S,3R)-3-hydroxybutane-1,2,3-tricarboxylate = 2-methyl-cis-aconitate + H2O [RHEA:17941]

Pathway: propanoate degradation (organic acid metabolism) in Sulfurihydrogenibium yellowstonense SS-5.
